Pathway: N-Glycan biosynthesis - Drosophila simulans
KEGG pathway dsi00510
Organism: Drosophila simulans (Eukaryotes > Animals > Insects > Diptera)
Genes are placed on KEGG's reference pathway by orthology. The organism may not use every step.
Class: Metabolism > Glycan biosynthesis and metabolism

N-glycans or asparagine-linked glycans are major constituents of glycoproteins in eukaryotes. N-glycans are covalently attached to asparagine with the consensus sequence of Asn-X-Ser/Thr by an N-glycosidic bond, GlcNAc b1- Asn. Biosynthesis of N-glycans begins on the cytoplasmic face of the ER membrane with the transferase reaction of UDP-GlcNAc and the lipid-like precursor P-Dol (dolichol phosphate) to generate GlcNAc a1- PP-Dol. After sequential addition of monosaccharides by ALG glycosyltransferases, the N-glycan precursor is attached by the OST (oligosaccharyltransferase) complex to the polypeptide chain that is being synthesized and translocated through the ER membrane. The protein-bound N-glycan precursor is subsequently trimmed, extended, and modified in the ER and Golgi by a complex series of reactions catalyzed by membrane-bound glycosidases and glycosyltransferases. N-glycans thus synthesized are classified into three types: high-mannose type, complex type, and hybrid type. Defects in N-glycan biosynthesis lead to a variety of human diseases known as congenital disorders of glycosylation.

N-glycan precursor biosynthesis (module M00055, complete in this genome)
1) Dolichyl phosphate => N-Acetyl-D-glucosaminyldiphosphodolichol. UDP-N-acetyl-alpha-D-glucosamine + Dolichyl phosphate <=> UMP + N-Acetyl-D-glucosaminyldiphosphodolichol (R05969, EC 2.7.8.15). Catalysed by UDP-N-acetylglucosamine--dolichyl-phosphate N-acetylglucosaminephosphotransferase: Dsim_GD23869 (Dsimw501_GD23869).
2) N-Acetyl-D-glucosaminyldiphosphodolichol => N,N'-Chitobiosyldiphosphodolichol. UDP-N-acetyl-D-glucosamine + N-Acetyl-D-glucosaminyldiphosphodolichol <=> UDP + N,N'-Chitobiosyldiphosphodolichol (R05970, EC 2.4.1.141). Catalysed by beta-1,4-N-acetylglucosaminyltransferase: Dsim_GD17960 (Dsimw501_GD17960); beta-1,4-N-acetylglucosaminyltransferase: Dsim_GD24820 (Dsimw501_GD24820).
3) N,N'-Chitobiosyldiphosphodolichol => (GlcNAc)2 (Man)1 (PP-Dol)1. GDP-D-mannose + N,N'-Chitobiosyldiphosphodolichol <=> GDP + G00003 (R05972, EC 2.4.1.142). Catalysed by beta-1,4-mannosyltransferase: Dsim_GD20206 (Dsimw501_GD20206).
4) (GlcNAc)2 (Man)1 (PP-Dol)1 => (GlcNAc)2 (Man)2 (PP-Dol)1. GDP-D-mannose + G00003 <=> GDP + G00004 (R05973, EC 2.4.1.132). Catalysed by alpha-1,3/alpha-1,6-mannosyltransferase: Dsim_GD13727 (Dsimw501_GD13727).
5) (GlcNAc)2 (Man)2 (PP-Dol)1 => (GlcNAc)2 (Man)3 (PP-Dol)1. GDP-D-mannose + G00004 <=> GDP + G00005 (R06238, EC 2.4.1.257). Catalysed by alpha-1,3/alpha-1,6-mannosyltransferase: Dsim_GD13727.
6) (GlcNAc)2 (Man)3 (PP-Dol)1 => (GlcNAc)2 (Man)4 (PP-Dol)1. G00005 + GDP-D-mannose <=> G10526 + GDP (R06127, EC 2.4.1.131). Catalysed by alpha-1,2-mannosyltransferase: Dsim_GD14979 (Dsimw501_GD14979).
7) (GlcNAc)2 (Man)4 (PP-Dol)1 => (GlcNAc)2 (Man)5 (PP-Dol)1. G10526 + GDP-D-mannose <=> G00006 + GDP (R06128, EC 2.4.1.131). Catalysed by alpha-1,2-mannosyltransferase: Dsim_GD14979.
8) (GlcNAc)2 (Man)5 (PP-Dol)1 => (GlcNAc)2 (Man)6 (PP-Dol)1. Dolichyl phosphate D-mannose + G00006 <=> Dolichyl phosphate + G10595 (R06258, EC 2.4.1.258). Catalysed by alpha-1,3-mannosyltransferase: Dsim_GD25022 (Dsimw501_GD25022).
9) (GlcNAc)2 (Man)6 (PP-Dol)1 => (GlcNAc)2 (Man)7 (PP-Dol)1. Dolichyl phosphate D-mannose + G10595 <=> Dolichyl phosphate + G10596 (R06259, EC 2.4.1.259). Catalysed by alpha-1,2-mannosyltransferase: Dsim_GD21188 (Dsimw501_GD21188).
10) (GlcNAc)2 (Man)7 (PP-Dol)1 => (GlcNAc)2 (Man)8 (PP-Dol)1. Dolichyl phosphate D-mannose + G10596 <=> Dolichyl phosphate + G10597 (R06260, EC 2.4.1.260). Catalysed by alpha-1,6-mannosyltransferase: Dsim_GD18643 (Dsimw501_GD18643).
11) (GlcNAc)2 (Man)8 (PP-Dol)1 => (GlcNAc)2 (Man)9 (PP-Dol)1. Dolichyl phosphate D-mannose + G10597 <=> Dolichyl phosphate + G00007 (R06261, EC 2.4.1.261). Catalysed by alpha-1,2-mannosyltransferase: Dsim_GD21188.
12) From the substrate of step 1: Dolichyl phosphate => Dolichyl beta-D-glucosyl phosphate. UDP-glucose + Dolichyl phosphate <=> UDP + Dolichyl beta-D-glucosyl phosphate (R01005, EC 2.4.1.117). Catalysed by dolichyl-phosphate beta-glucosyltransferase: Dsim_GD22423 (Dsimw501_GD22423).
13) Dolichyl beta-D-glucosyl phosphate + (GlcNAc)2 (Man)9 (PP-Dol)1 => (Glc)1 (GlcNAc)2 (Man)9 (PP-Dol)1. Dolichyl D-glucosyl phosphate + G00007 <=> Dolichyl phosphate + G10598 (R06262, EC 2.4.1.267). Catalysed by alpha-1,3-glucosyltransferase: Dsim_GD23688 (Dsimw501_GD23688).
14) (Glc)1 (GlcNAc)2 (Man)9 (PP-Dol)1 => (Glc)2 (GlcNAc)2 (Man)9 (PP-Dol)1. Dolichyl D-glucosyl phosphate + G10598 <=> Dolichyl phosphate + G10599 (R06263, EC 2.4.1.265). Catalysed by alpha-1,3-glucosyltransferase: Dsim_GD16816 (Dsimw501_GD16816).
15) (Glc)2 (GlcNAc)2 (Man)9 (PP-Dol)1 => (Glc)3 (GlcNAc)2 (Man)9 (PP-Dol)1. Dolichyl D-glucosyl phosphate + G10599 <=> Dolichyl phosphate + G00008 (R06264, EC 2.4.1.256). Catalysed by alpha-1,2-glucosyltransferase: Dsim_GD14291 (Dsimw501_GD14291).

N-glycan precursor trimming (module M00073, complete in this genome)
1) (Glc)3 (GlcNAc)2 (Man)9 (Asn)1 => (Glc)2 (GlcNAc)2 (Man)9 (Asn)1. H2O + G00009 <=> beta-D-Glucose + G00171 (R05979, EC 3.2.1.106). Catalysed by mannosyl-oligosaccharide glucosidase: Dsim_GD15993 (Dsimw501_GD15993).
2) (Glc)2 (GlcNAc)2 (Man)9 (Asn)1 => (Glc)1 (GlcNAc)2 (Man)9 (Asn)1. H2O + G00171 <=> D-Glucose + G00010 (R05980, EC 3.2.1.207). Catalysed by mannosyl-oligosaccharide alpha-1,3-glucosidase: Dsim_GD10555 (Dsimw501_GD10555).
3) (Glc)1 (GlcNAc)2 (Man)9 (Asn)1 => (GlcNAc)2 (Man)9 (Asn)1. H2O + G00010 <=> D-Glucose + G00011 (R05981, EC 3.2.1.207). Catalysed by mannosyl-oligosaccharide alpha-1,3-glucosidase: Dsim_GD10555.
4) (GlcNAc)2 (Man)9 (Asn)1 => (GlcNAc)2 (Man)8 (Asn)1. H2O + G00011 <=> D-Mannose + G10694 (R06722, EC 3.2.1.209). Catalysed by endoplasmic reticulum Man9GlcNAc2 1,2-alpha-mannosidase: Dsim_GD17996 (Dsimw501_GD17996).
5) (GlcNAc)2 (Man)8 (Asn)1 => (GlcNAc)2 (Man)5 (Asn)1. G10694 + 3 H2O <=> G00012 + 3 D-Mannose (R12479, EC 3.2.1.113). Catalysed by mannosyl-oligosaccharide alpha-1,2-mannosidase: Dsim_GD17544 (Dsimw501_GD17544), Dsim_GD24646 (Dsimw501_GD24646).

N-glycan biosynthesis, complex type (module M00075, partly present)
1) (GlcNAc)3 (Man)5 (Asn)1 => (GlcNAc)3 (Man)3 (Asn)1. G00013 + 2 H2O <=> G00014 + 2 alpha-D-Mannose (R05984, EC 3.2.1.114). Catalysed by alpha-mannosidase II: Dsim_GD18615 (Dsimw501_GD18615).
2) (GlcNAc)3 (Man)3 (Asn)1 => (GlcNAc)4 (Man)3 (Asn)1. UDP-N-acetyl-D-glucosamine + G00014 <=> UDP + G00015 (R05985, EC 2.4.1.143). Catalysed by alpha-1,6-mannosyl-glycoprotein beta-1,2-N-acetylglucosaminyltransferase: Dsim_GD17443 (Dsimw501_GD17443).
3) (GlcNAc)4 (Man)3 (Asn)1 => (GlcNAc)5 (Man)3 (Asn)1. UDP-N-acetyl-D-glucosamine + G00015 <=> UDP + G00019 (R05986, EC 2.4.1.144). Catalysed by beta-1,4-mannosyl-glycoprotein beta-1,4-N-acetylglucosaminyltransferase: Dsim_GD22083 (Dsimw501_GD22083).
4) From the product of step 2: (GlcNAc)4 (Man)3 (Asn)1 => (GlcNAc)5 (Man)3 (Asn)1. UDP-N-acetyl-D-glucosamine + G00015 <=> UDP + G00020 (R05987, EC 2.4.1.145). Catalysed by alpha-1,3-mannosylglycoprotein beta-1,4-N-acetylglucosaminyltransferase A/B: Dsim_GD12602 (Dsimw501_GD12602), Dsim_GD14502 (Dsimw501_GD14502).
5) (GlcNAc)5 (Man)3 (Asn)1 => (GlcNAc)6 (Man)3 (Asn)1. Reaction R05991. No gene is listed for this step.
6) (GlcNAc)6 (Man)3 (Asn)1 => (GlcNAc)7 (Man)3 (Asn)1. Reaction R05992. No gene is listed for this step.
7) From the product of step 2: (GlcNAc)4 (Man)3 (Asn)1 => Core fucose. GDP-L-fucose + G00015 <=> GDP + Core fucose (R05988, EC 2.4.1.68). Catalysed by glycoprotein 6-alpha-L-fucosyltransferase: Dsim_GD15979 (Dsimw501_GD15979).
8) Core fucose => (Gal)2 (GlcNAc)4 (LFuc)1 (Man)3 (Asn)1. Reaction R05989. No gene is listed for this step.
9) (Gal)2 (GlcNAc)4 (LFuc)1 (Man)3 (Asn)1 => DS 3. Reaction R05990. No gene is listed for this step.

Further reactions
* (Glc)3 (GlcNAc)2 (Man)9 (PP-Dol)1 + Protein asparagine => Dolichyl diphosphate + (Glc)3 (GlcNAc)2 (Man)9 (Asn)1. Protein asparagine + G00008 <=> Dolichyl diphosphate + G00009 (R05976, EC 2.4.99.18). Catalysed by dolichyl-diphosphooligosaccharide---protein glycosyltransferase: Dsim_GD18237 (Dsimw501_GD18237), Dsim_GD24643 (Dsimw501_GD24643); dolichyl-diphosphooligosaccharide---protein glycosyltransferase subunit 1 (ribophorin I): Dsim_GD22265 (Dsimw501_GD22265); dolichyl-diphosphooligosaccharide---protein glycosyltransferase subunit 2 (ribophorin II): Dsim_GD25442 (Dsimw501_GD25442); dolichyl-diphosphooligosaccharide---protein glycosyltransferase subunit DAD1/OST2: Dsim_GD22410 (Dsimw501_GD22410); dolichyl-diphosphooligosaccharide---protein glycosyltransferase subunit DDOST/WBP1: Dsim_GD16081 (Dsimw501_GD16081); dolichyl-diphosphooligosaccharide---protein glycosyltransferase subunit MAGT1/TUSC3: Dsim_GD22422 (Dsimw501_GD22422); oligosaccharyltransferase complex subunit OSTC: Dsim_GD22760 (Dsimw501_GD22760); transmembrane protein 258: Dsim_GD12439 (Dsimw501_GD12439).
* Dolichol => Dolichyl phosphate. CTP + Dolichol <=> CDP + Dolichyl phosphate (R01018, EC 2.7.1.108). Catalysed by dolichol kinase: Dsim_GD25530 (Dsimw501_GD25530).
* GDP-mannose + Dolichyl phosphate => Dolichyl phosphate D-mannose. GDP-mannose + Dolichyl phosphate <=> GDP + Dolichyl phosphate D-mannose (R01009, EC 2.4.1.83). Catalysed by dolichol-phosphate mannosyltransferase: Dsim_GD21748 (Dsimw501_GD21748); dolichol phosphate-mannose biosynthesis regulatory protein: Dsim_GD27854 (Dsimw501_GD27854); dolichol-phosphate mannosyltransferase subunit 3: Dsim_GD26787 (Dsimw501_GD26787).
* (GlcNAc)2 (Man)5 (Asn)1 => (GlcNAc)3 (Man)5 (Asn)1. UDP-N-acetyl-D-glucosamine + G00012 <=> UDP + G00013 (R05983, EC 2.4.1.101). Catalysed by alpha-1,3-mannosyl-glycoprotein beta-1,2-N-acetylglucosaminyltransferase: Dsim_GD25269 (Dsimw501_GD25269).
* Polyprenol => Dolichol. Dolichol + NADP+ <=> Polyprenol + NADPH + H+ (R12299, EC 1.3.1.94). Catalysed by 3-oxo-5-alpha-steroid 4-dehydrogenase 3 / polyprenol reductase: Dsim_GD23520 (Dsimw501_GD23520).
* ditrans,polycis-Polyprenal => Dolichal. Dolichal + NADP+ <=> ditrans,polycis-Polyprenal + NADPH + H+ (R13444, EC 1.3.1.94). Catalysed by 3-oxo-5-alpha-steroid 4-dehydrogenase 3 / polyprenol reductase: Dsim_GD23520.

Interactions and regulation (reference wiring, genes placed by orthology)
* Key: -> activation, -| inhibition, => induced expression, =| repressed expression, --- binding, -+- dissociation, ..> indirect effect, -/- lost interaction, ... state change.
* Dsim_GD17996 is linked to Dsim_GD17544/Dsim_GD24646 (relation type not given)
* Dsim_GD17544/Dsim_GD24646 is linked to Dsim_GD25269 (relation type not given)

Compounds on the reference map, across all species
GDP-mannose; Dolichyl phosphate; Dolichol; Dolichyl diphosphate; Dolichyl beta-D-glucosyl phosphate; Protein asparagine; Dolichyl phosphate D-mannose; Polyprenol; N-Acetyl-D-glucosaminyldiphosphodolichol; N,N'-Chitobiosyldiphosphodolichol; (GlcNAc)2 (Man)1 (PP-Dol)1; (GlcNAc)2 (Man)2 (PP-Dol)1; (GlcNAc)2 (Man)3 (PP-Dol)1; (GlcNAc)2 (Man)5 (PP-Dol)1; (GlcNAc)2 (Man)9 (PP-Dol)1; (Glc)3 (GlcNAc)2 (Man)9 (PP-Dol)1; (Glc)3 (GlcNAc)2 (Man)9 (Asn)1; (Glc)1 (GlcNAc)2 (Man)9 (Asn)1; (GlcNAc)2 (Man)9 (Asn)1; (GlcNAc)2 (Man)5 (Asn)1; (GlcNAc)3 (Man)5 (Asn)1; (GlcNAc)3 (Man)3 (Asn)1; (GlcNAc)4 (Man)3 (Asn)1; Core fucose; (Gal)2 (GlcNAc)4 (LFuc)1 (Man)3 (Asn)1; DS 3; (GlcNAc)5 (Man)3 (Asn)1; (GlcNAc)5 (Man)3 (Asn)1; (GlcNAc)6 (Man)3 (Asn)1; (GlcNAc)7 (Man)3 (Asn)1; (Glc)2 (GlcNAc)2 (Man)9 (Asn)1; (GlcNAc)2 (Man)4 (PP-Dol)1; (GlcNAc)2 (Man)6 (PP-Dol)1; (GlcNAc)2 (Man)7 (PP-Dol)1; (GlcNAc)2 (Man)8 (PP-Dol)1; (Glc)1 (GlcNAc)2 (Man)9 (PP-Dol)1; (Glc)2 (GlcNAc)2 (Man)9 (PP-Dol)1; (GlcNAc)2 (Man)8 (Asn)1

Modules complete in this genome
* N-glycan precursor biosynthesis (M00055)
* N-glycosylation by oligosaccharyltransferase (M00072)
* N-glycan precursor trimming (M00073)

Related pathways
* Fructose and mannose metabolism; Other glycan degradation; Various types of N-glycan biosynthesis; Mannose type O-glycan biosynthesis; Amino sugar and nucleotide sugar metabolism; Glycosylphosphatidylinositol (GPI)-anchor biosynthesis; Terpenoid backbone biosynthesis
